GMP biosynthesis in Trichuris suis

Class: Purine metabolism. Proteins placed by automatic annotation (unreviewed entries).

Other members. Genes: M513_12399 (A0A085LP40)
